# Carbohydrate metabolism > nucleotide sugar biosynthesis > UDP-L-arabinose biosynthesis > UDP-L-arabinose mutase

Organism: Populus trichocarpa
Source: MapMan bin assignment (PLAZA 5.0)

Genes assigned to this bin (8):
- LOC7454575 (UDP-arabinopyranose mutase 1)
- LOC7491099 (probable UDP-arabinopyranose mutase 5)
- LOC7480594 (UDP-arabinopyranose mutase 1)
- LOC7498218 (UDP-arabinopyranose mutase 3)
- LOC7468140 (probable UDP-arabinopyranose mutase 2)
- LOC18107340 (UDP-arabinopyranose mutase 1)
- LOC7454735 (UDP-arabinopyranose mutase 1-like)
- LOC18105769 (probable UDP-arabinopyranose mutase 1)

Identifier: 3.13.7.3
Parent bin: Carbohydrate metabolism > nucleotide sugar biosynthesis > UDP-L-arabinose biosynthesis
